Pathway: Vitamin digestion and absorption - Hyla sarda (Sardinian treefrog)
KEGG pathway hsq04977
Organism: Hyla sarda (Sardinian treefrog) (Eukaryotes > Animals > Amphibians > Anura)
Derived from the reference map by orthology, which does not show that the pathway is active here.
Only part of this genome's gene assignments is listed here.
Class: Organismal Systems > Digestive system

Interactions and regulation (reference wiring, genes placed by orthology)
Retinol binds RBP2.

Genes
130285007: ATP-binding cassette, subfamily C (CFTR/MRP), member 1 [K05665; EC 7.6.2.3]
ABCC1 (130285127): ATP-binding cassette, subfamily C (CFTR/MRP), member 1 [K05665; EC 7.6.2.3]
SLC5A6 (130361106): solute carrier family 5 (sodium-dependent multivitamin transporter), member 6 [K14386]
130358318: glutamate carboxypeptidase II (folate hydrolase 1) [K14592; EC 3.4.17.21]
SLC23A1 (130267184): solute carrier family 23 (nucleobase transporter), member 1 [K14611]
130267662: solute carrier family 23 (nucleobase transporter), member 1 [K14611]
RBP2 (130361483): retinol binding protein 2 [K14622]
